GMP biosynthesis in Xenopus tropicalis

Class: Purine metabolism. Proteins placed by automatic annotation (unreviewed entries).

Sub-pathway: GMP from XMP (L-Gln route)
Step 1 of 1: GMP synthase (glutamine-hydrolyzing) (EC 6.3.5.2). Genes: gmps (A0A6I8PP02)
  XMP + L-glutamine + ATP + H2O = GMP + L-glutamate + AMP + diphosphate + 2 H(+) [RHEA:11680]
